Lateral root initiation

Organism: Quercus lobata
Source: Plant Reactome R-QLO-9030557; GO: lateral root development (GO:0048527)

Inferred computationally, by protein orthology, from the curated rice pathway; names of forms and residue numbers follow that pathway's proteins.

Parent pathway: Lateral root development

Steps (the source gives no order; links and order are inferred where one step's product is used by another):

(1) peptidyl-prolyl cis/trans isomerization of OsIAA11
Inputs: Homologues of OsIAA11
Outputs: Homologues of OsIAA11
Location: nucleoplasm
Catalysed by: CYP2:IAA11, peptidyl-prolyl cis-trans isomerase activity (EC 5.2.1.8)
Where:
  Homologues of OsIAA11 = any of LOC115972225, IAA16, LOC115950611
  CYP2:IAA11 = complex of Ghost homologue of CYP2, Homologues of OsIAA11
Next: step 2

(2) Interaction of cis-trans OsIAA11 conformer with the TIR1
Inputs: IAA + Homologues of OsIAA11 + QL12p024227
Outputs: TIR1:IAA:cis-trans OsIAA11
Location: nucleoplasm
Where:
  IAA = indole-3-acetic acid
  TIR1:IAA:cis-trans OsIAA11 = complex of QL12p024227, Homologues of OsIAA11, IAA
Next: step 3

(3) Ubiquitination and degradation of cis-trans OsIAA11 conformer
Inputs: TIR1:IAA:cis-trans OsIAA11
Location: nucleoplasm

Members (4): IAA16, LOC115950611, LOC115972225, QL12p024227